A KEGG organism pathway
Organism: Geobacter anodireducens (Prokaryotes > Bacteria > Thermodesulfobacteriota > Geobacter)
Derived from the reference map by orthology, which does not show that the pathway is active here.
Only part of this genome's gene assignments is listed here.

Reactions:
(R)-2-Methylmalate <=> 2-Methylmaleate. (R)-2-Methylmalate <=> 2-Methylmaleate + H2O (R03896, EC 4.2.1.35). Catalysed by 3-isopropylmalate/(R)-2-methylmalate dehydratase large subunit: A2G06_07340; 3-isopropylmalate/(R)-2-methylmalate dehydratase small subunit: A2G06_07345.
2-Methylmaleate <=> D-erythro-3-Methylmalate. 2-Methylmaleate + H2O <=> D-erythro-3-Methylmalate (R03898, EC 4.2.1.35). Catalysed by 3-isopropylmalate/(R)-2-methylmalate dehydratase large subunit: A2G06_07340; 3-isopropylmalate/(R)-2-methylmalate dehydratase small subunit: A2G06_07345.
Pyruvate => (S)-2-Acetolactate. (S)-2-Acetolactate + CO2 <=> 2 Pyruvate (R00226, EC 2.2.1.6). Catalysed by acetolactate synthase I/II/III large subunit: A2G06_07300; acetolactate synthase I/III small subunit: A2G06_07305.
Itaconate <=> Itaconyl-CoA. ATP + Itaconate + CoA <=> ADP + Orthophosphate + Itaconyl-CoA (R02404, EC 6.2.1.5). Catalysed by succinyl-CoA synthetase alpha subunit: A2G06_11500; succinyl-CoA synthetase beta subunit: sucC (A2G06_11505).

Name of this pathway: C5-Branched dibasic acid metabolism - Geobacter anodireducens
KEGG pathway gao00660
Class: Metabolism > Carbohydrate metabolism
